Organism: Rugamonas brunnea. Proteins placed by automatic annotation (unreviewed entries).

Sub-pathway: AMP from IMP
Step 1 of 2: adenylosuccinate synthase (EC 6.3.4.4). Genes: purA (H3H37_20905, A0A7W2IDF2)
  IMP + L-aspartate + GTP = N(6)-(1,2-dicarboxyethyl)-AMP + GDP + phosphate + 2 H(+) [RHEA:15753]
Step 2 of 2: adenylosuccinate lyase (EC 4.3.2.2). Genes: purB (H3H37_19405, A0A7W2EVA2)
  (2S)-2-[5-amino-1-(5-phospho-beta-D-ribosyl)imidazole-4-carboxamido]succinate = 5-amino-1-(5-phospho-beta-D-ribosyl)imidazole-4-carboxamide + fumarate [RHEA:23920]
  N(6)-(1,2-dicarboxyethyl)-AMP = fumarate + AMP [RHEA:16853]

Pathway: AMP biosynthesis via de novo pathway (purine metabolism) in Rugamonas brunnea.
